1-deoxy-D-xylulose 5-phosphate biosynthesis in Acinetobacter colistiniresistens

Class: Metabolic intermediate biosynthesis. Proteins placed by automatic annotation (unreviewed entries).

Sub-pathway: 1-deoxy-D-xylulose 5-phosphate from D-glyceraldehyde 3-phosphate and pyruvate
Step 1 of 1: 1-deoxy-D-xylulose-5-phosphate synthase (EC 2.2.1.7). Genes: dxs (F889_03184, N9R3P2)
  D-glyceraldehyde 3-phosphate + pyruvate + H(+) = 1-deoxy-D-xylulose 5-phosphate + CO2 [RHEA:12605]
